Phosphatidylinositol signaling system - Monoraphidium neglectum
KEGG pathway mng04070
Organism: Monoraphidium neglectum (Eukaryotes > Plants > Green algae > Chlorophyceae)
Derived from the reference map by orthology, which does not show that the pathway is active here.
Class: Environmental Information Processing > Signal transduction

[Reactions]
  1D-myo-Inositol 3-phosphate => myo-Inositol. 1D-myo-Inositol 3-phosphate + H2O <=> myo-Inositol + Orthophosphate (R01187, EC 3.1.3.25). Catalysed by inositol-phosphate phosphatase / L-galactose 1-phosphate phosphatase: MNEG_14064; inositol-phosphate phosphatase / L-galactose 1-phosphate phosphatase / histidinol-phosphatase: MNEG_15624.
  myo-Inositol + CDP-diacylglycerol => 1-Phosphatidyl-D-myo-inositol. CDP-diacylglycerol + myo-Inositol <=> CMP + 1-Phosphatidyl-D-myo-inositol (R01802, EC 2.7.8.11). Catalysed by CDP-diacylglycerol--inositol 3-phosphatidyltransferase: MNEG_2701.
  Inositol 1-phosphate => myo-Inositol. Inositol 1-phosphate + H2O <=> myo-Inositol + Orthophosphate (R01185, EC 3.1.3.25). Catalysed by inositol-phosphate phosphatase / L-galactose 1-phosphate phosphatase: MNEG_14064; inositol-phosphate phosphatase / L-galactose 1-phosphate phosphatase / histidinol-phosphatase: MNEG_15624.
  Phosphatidate => CDP-diacylglycerol. CTP + Phosphatidate <=> Diphosphate + CDP-diacylglycerol (R01799, EC 2.7.7.41). Catalysed by phosphatidate cytidylyltransferase: MNEG_14107, MNEG_8059.
  1-Phosphatidyl-D-myo-inositol => 1-Phosphatidyl-1D-myo-inositol 4-phosphate. ATP + 1-Phosphatidyl-D-myo-inositol <=> ADP + 1-Phosphatidyl-1D-myo-inositol 4-phosphate (R03361, EC 2.7.1.67). Catalysed by phosphatidylinositol 4-kinase A: MNEG_13675; phosphatidylinositol 4-kinase B: MNEG_4671.
  1-Phosphatidyl-1D-myo-inositol 4-phosphate => 1-Phosphatidyl-D-myo-inositol 4,5-bisphosphate. ATP + 1-Phosphatidyl-1D-myo-inositol 4-phosphate <=> ADP + 1-Phosphatidyl-D-myo-inositol 4,5-bisphosphate (R03469, EC 2.7.1.68). Catalysed by 1-phosphatidylinositol-4-phosphate 5-kinase: MNEG_14355, MNEG_4866.
  1D-myo-Inositol 1,4-bisphosphate => myo-Inositol 4-phosphate. 1D-myo-Inositol 1,3,4-trisphosphate + H2O <=> D-myo-Inositol 3,4-bisphosphate + Orthophosphate (R03427, EC 3.1.3.57). Catalysed by 3'(2'), 5'-bisphosphate nucleotidase / inositol polyphosphate 1-phosphatase: MNEG_5969.
  myo-Inositol 4-phosphate => myo-Inositol. myo-Inositol 4-phosphate + H2O <=> myo-Inositol + Orthophosphate (R01186, EC 3.1.3.25). Catalysed by inositol-phosphate phosphatase / L-galactose 1-phosphate phosphatase: MNEG_14064; inositol-phosphate phosphatase / L-galactose 1-phosphate phosphatase / histidinol-phosphatase: MNEG_15624.
  1D-myo-Inositol 1,3,4-trisphosphate => D-myo-Inositol 3,4-bisphosphate. 1D-myo-Inositol 1,4-bisphosphate + H2O <=> myo-Inositol 4-phosphate + Orthophosphate (R03393, EC 3.1.3.57). Catalysed by 3'(2'), 5'-bisphosphate nucleotidase / inositol polyphosphate 1-phosphatase: MNEG_5969.
  1D-myo-Inositol 1,3,4,6-tetrakisphosphate => 1D-myo-Inositol 1,3,4,5,6-pentakisphosphate. ATP + 1D-myo-Inositol 1,3,4,6-tetrakisphosphate <=> ADP + 1D-myo-Inositol 1,3,4,5,6-pentakisphosphate (R03478, EC 2.7.1.140). Catalysed by inositol-polyphosphate multikinase: MNEG_1909.
  Phytic acid => 1-Diphosinositol pentakisphosphate. ATP + Phytic acid <=> ADP + 1-Diphosinositol pentakisphosphate (R05799, EC 2.7.4.24). Catalysed by inositol-hexakisphosphate/diphosphoinositol-pentakisphosphate 1-kinase: MNEG_11821.
  5-PP-InsP5 => 1D-myo-Inositol 1,5-bis(diphosphate) 2,3,4,6-tetrakisphosphate. ATP + 5-PP-InsP5 <=> ADP + 1D-myo-Inositol 1,5-bis(diphosphate) 2,3,4,6-tetrakisphosphate (R08964, EC 2.7.4.24). Catalysed by inositol-hexakisphosphate/diphosphoinositol-pentakisphosphate 1-kinase: MNEG_11821.
  1D-myo-Inositol 1,3,4,5-tetrakisphosphate => 1D-myo-Inositol 1,3,4,5,6-pentakisphosphate. ATP + 1D-myo-Inositol 1,3,4,5-tetrakisphosphate <=> ADP + 1D-myo-Inositol 1,3,4,5,6-pentakisphosphate (R10953, EC 2.7.1.151). Catalysed by inositol-polyphosphate multikinase: MNEG_1909.
  D-myo-Inositol 1,4,5-trisphosphate => 1D-myo-Inositol 1,4,5,6-tetrakisphosphate. ATP + D-myo-Inositol 1,4,5-trisphosphate <=> ADP + 1D-myo-Inositol 1,4,5,6-tetrakisphosphate (R05800, EC 2.7.1.151). Catalysed by inositol-polyphosphate multikinase: MNEG_1909.
  1D-myo-Inositol 1,4,5,6-tetrakisphosphate => 1D-myo-Inositol 1,3,4,5,6-pentakisphosphate. ATP + 1D-myo-Inositol 1,4,5,6-tetrakisphosphate <=> ADP + 1D-myo-Inositol 1,3,4,5,6-pentakisphosphate (R05801, EC 2.7.1.151). Catalysed by inositol-polyphosphate multikinase: MNEG_1909.
  1-Phosphatidyl-D-myo-inositol => 1-Phosphatidyl-1D-myo-inositol 3-phosphate. ATP + 1-Phosphatidyl-D-myo-inositol <=> ADP + 1-Phosphatidyl-1D-myo-inositol 3-phosphate (R03362, EC 2.7.1.137). Catalysed by phosphatidylinositol 3-kinase: MNEG_11514.
  1-Phosphatidyl-1D-myo-inositol 4-phosphate => 1-Phosphatidyl-D-myo-inositol. 1-Phosphatidyl-1D-myo-inositol 4-phosphate + H2O <=> 1-Phosphatidyl-D-myo-inositol + Orthophosphate (R11680, EC 3.1.3.-). Catalysed by phosphatidylinositol 4-phosphatase: MNEG_12130.

[Other genes on the map]
  MNEG_1146: hypothetical protein [K02183]
  MNEG_1189: Dynein light chain, flagellar outer arm [K02183]
  MNEG_12717: hypothetical protein [K02183]
  MNEG_14446: hypothetical protein [K02183]
  MNEG_4087: hypothetical protein [K02183]
  MNEG_4387: hypothetical protein [K02183]
  MNEG_5147: calmodulin [K02183]
  MNEG_8507: Calmodulin [K02183]
